Organism: Parenemella sanctibonifatiensis. Proteins placed by automatic annotation (unreviewed entries).

Sub-pathway: GMP from XMP (L-Gln route)
Step 1 of 1: GMP synthase (glutamine-hydrolyzing) (EC 6.3.5.2). Genes: guaA (CGZ91_01635, A0A255EEF0)
  XMP + L-glutamine + ATP + H2O = GMP + L-glutamate + AMP + diphosphate + 2 H(+) [RHEA:11680]

Pathway: GMP biosynthesis (purine metabolism) in Parenemella sanctibonifatiensis.
